Organism: Lotus japonicus
Source: MapMan bin assignment (PLAZA 5.0)

Genes assigned to this bin (16):
Lj1g0009240, Lj2g0005987, Lj6g0017555, LjContig00238g0018309, Lj2g0027327, Lj2g0026947, Lj5g0021726, Lj2g0017031, Lj4g0028183, Lj3g0014536, Lj2g0026211, Lj1g0026316, Lj3g0008496, Lj3g0020272, Lj1g0025115, Lj1g0010305

MapMan bin: Protein homeostasis > proteolysis > serine-type peptidase activities > S54-class protease (RBL))
Identifier: 19.4.2.6
Parent bin: Protein homeostasis > proteolysis > serine-type peptidase activities
